Lipooligosaccharide biosynthesis in Methylotenera oryzisoli

Class: Bacterial outer membrane biogenesis. Proteins placed by automatic annotation (unreviewed entries).

Other members. Genes: C3Y98_09830 (A0A4Y9VQ24)
